One subsystem of 2650158.4 (emmamglass/ProbioticsAndWomensHealth), a genome-scale metabolic model of Bacteroides luhongzhouii: 10 reactions and 20 genes.
The model file names no subsystems; reactions are grouped by the subsystem or pathway that their identifiers have in BiGG, VMH, KEGG or MetaCyc, so a group may be only a fragment of its pathway.
The model names genes by KEGG entries, such as boa:Bovatus_02026. These are probably homologs, not this organism's own genes.

- 2 H2O2 => 2 H2O + O2 in the cytosol. CAT (EC 1.11.1.21, 1.11.1.6), encoded by boa:Bovatus_02026.
- 1,2-Ethanediol + NAD <=> NADH + H+ + Glycolaldehyde in the cytosol. 1,2-Ethanediol:Nad+ Oxidoreductase (EC 1.1.1.77), encoded by bxy:BXY_48200.
- H2O + 10-Formyltetrahydrofolate <=> Formate + H+ + Tetrahydrofolate in the cytosol. Formyltetrahydrofolate Hydrolase (EC 3.5.1.10), encoded by boa:Bovatus_01415.
- NAD + Formate => NADH + CO2 in the cytosol. Nad+ Oxidoreductase (EC 1.17.1.9, 1.2.1.2), encoded by hdt:HYPDE_35913 or tos:Theos_1375.
- NAD + Glycine + Tetrahydrofolate <=> NADH + CO2 + NH3 + 5-10-Methylenetetrahydrofolate in the cytosol. Aminomethyltransferase (EC 1.4.4.2, 1.8.1.4, 2.1.2.10), encoded by bxy:BXY_15190 or bxy:BXY_17030 or boa:Bovatus_00517 or bcae:A4V03_18325 or bcae:A4V03_04360 or psez:HME7025_01833.
- 2-Phosphoglycolate + H2O => Phosphate + Glycolate in the cytosol. Phosphoglycolate Phosphatase, Glyoxysomal (EC 3.1.3.18), encoded by bvu:BVU_1501 or boa:Bovatus_04547 or bcae:A4V03_02480.
- Glycolate + NAD <=> Glyoxalate + NADH + H+ in the cytosol. Glycolate dehydrogenase (NAD) (EC 1.1.1.26, 1.1.1.29, 1.1.99.14), encoded by bxy:BXY_07900 or boa:Bovatus_03407.
- 4-Hydroxy-2-oxoglutarate <=> Pyruvate + Glyoxalate in the cytosol. 2-Keto-4-Hydroxyglutaric Aldolase (EC 4.1.3.16, 4.1.3.42), encoded by bxy:BXY_00570.
- O2 + Glycolate => H2O2 + Glyoxalate in the cytosol. (S)-2-Hydroxy-Acid Oxidase (EC 1.1.3.15), encoded by dml:Dmul_17490 or dgg:DGI_1421.
- Ethylmalonyl-CoA <=> (2R)-ethylmalonyl-CoA in the cytosol. (2S)-ethylmalonyl-CoA epimerase (EC 5.1.99.1), encoded by bcae:A4V03_12420.

Genes: bxy:BXY_15190, bxy:BXY_17030, boa:Bovatus_00517, bcae:A4V03_18325, bcae:A4V03_04360, psez:HME7025_01833, boa:Bovatus_02026, bxy:BXY_48200, boa:Bovatus_01415, bxy:BXY_07900, boa:Bovatus_03407, dml:Dmul_17490, dgg:DGI_1421, bvu:BVU_1501, boa:Bovatus_04547, bcae:A4V03_02480, bxy:BXY_00570, hdt:HYPDE_35913, tos:Theos_1375, bcae:A4V03_12420

Subsystem: Glyoxylate and dicarboxylate metabolism